Lipoate biosynthesis in Anaerohalosphaera lusitana ST-NAGAB-D1

Genome GCF_002007645.1 (Planctomycetota); 2 of 3 orthologous groups present.

- LipA, Lipoate synthase (COG0320; EC 2.8.1.8): STSP2_RS07510 (WP_146661359.1, 287 aa)
- LipB, Lipoate-protein ligase B (COG0321; EC 2.3.1.181): STSP2_RS07515 (WP_169853064.1, 225 aa)
Not found in this genome: LplA (COG0095)
